Pantothenate and CoA biosynthesis - Aggregatibacter aphrophilus W10433
KEGG pathway aaz00770
Organism: Aggregatibacter aphrophilus W10433 (Prokaryotes > Bacteria > other Gammaproteobacteria > Aggregatibacter)
The steps and any description are KEGG's general ones. This genome's genes are matched to them by orthology.
Class: Metabolism > Metabolism of cofactors and vitamins

[Coenzyme A biosynthesis, pantothenate => CoA (module M00120, complete in this genome)]
Step 1: Pantothenate => D-4'-Phosphopantothenate. ATP + Pantothenate <=> ADP + D-4'-Phosphopantothenate (R03018, EC 2.7.1.33). Catalysed by type I pantothenate kinase: ADJ80_02800.
Step 2: D-4'-Phosphopantothenate => (R)-4'-Phosphopantothenoyl-L-cysteine. CTP + D-4'-Phosphopantothenate + L-Cysteine <=> CMP + Diphosphate + (R)-4'-Phosphopantothenoyl-L-cysteine (R04231, EC 6.3.2.5). Catalysed by phosphopantothenoylcysteine decarboxylase / phosphopantothenate---cysteine ligase: ADJ80_03980.
Step 3: (R)-4'-Phosphopantothenoyl-L-cysteine => Pantetheine 4'-phosphate. (R)-4'-Phosphopantothenoyl-L-cysteine <=> Pantetheine 4'-phosphate + CO2 (R03269, EC 4.1.1.36). Catalysed by phosphopantothenoylcysteine decarboxylase / phosphopantothenate---cysteine ligase: ADJ80_03980.
Step 4: Pantetheine 4'-phosphate <=> Dephospho-CoA. ATP + Pantetheine 4'-phosphate <=> Diphosphate + Dephospho-CoA (R03035, EC 2.7.7.3). Catalysed by pantetheine-phosphate adenylyltransferase: coaD (ADJ80_03555).
Step 5: Dephospho-CoA => CoA. ATP + Dephospho-CoA <=> ADP + CoA (R00130, EC 2.7.1.24). Catalysed by dephospho-CoA kinase: ADJ80_00040.

[Further reactions]
- L-Valine <=> 3-Methyl-2-oxobutanoic acid. L-Valine + 2-Oxoglutarate <=> 3-Methyl-2-oxobutanoic acid + L-Glutamate (R01214, EC 2.6.1.42). Catalysed by branched-chain amino acid aminotransferase: ADJ80_09450.
- Pantetheine 4'-phosphate <=> Dephospho-CoA. Dephospho-CoA + H2O <=> Pantetheine 4'-phosphate + AMP (R03036, EC 3.6.1.9). Catalysed by nucleoside triphosphate diphosphatase: ADJ80_01705.
- CoA + Apo-[acyl-carrier protein] => Acyl-carrier protein + Adenosine 3',5'-bisphosphate. CoA + Apo-[acyl-carrier protein] <=> Adenosine 3',5'-bisphosphate + Acyl-carrier protein (R01625, EC 2.7.8.-). Catalysed by 4'-phosphopantetheinyl transferase: ADJ80_05215.
- Pyruvate => (S)-2-Acetolactate. (S)-2-Acetolactate + CO2 <=> 2 Pyruvate (R00226, EC 2.2.1.6). Catalysed by acetolactate synthase I/II/III large subunit: ADJ80_08540, ADJ80_01385; acetolactate synthase I/III small subunit: ilvH (ADJ80_08545); acetolactate synthase II small subunit: ADJ80_01390.
- (S)-2-Acetolactate => (R)-2,3-Dihydroxy-3-methylbutanoate. (R)-2,3-Dihydroxy-3-methylbutanoate + NADP+ <=> (S)-2-Acetolactate + NADPH + H+ (R04439, EC 1.1.1.86). Catalysed by ketol-acid reductoisomerase: ADJ80_04200.
- (R)-2,3-Dihydroxy-3-methylbutanoate => 3-Methyl-2-oxobutanoic acid. (R)-2,3-Dihydroxy-3-methylbutanoate <=> 3-Methyl-2-oxobutanoic acid + H2O (R04441, EC 4.2.1.9). Catalysed by dihydroxy-acid dehydratase: ADJ80_01405.
- Pantetheine => Pantetheine 4'-phosphate. ATP + Pantetheine <=> ADP + Pantetheine 4'-phosphate (R02971, EC 2.7.1.33). Catalysed by type I pantothenate kinase: ADJ80_02800.
- N-((R)-Pantothenoyl)-L-cysteine => (R)-4'-Phosphopantothenoyl-L-cysteine. ATP + N-((R)-Pantothenoyl)-L-cysteine <=> ADP + (R)-4'-Phosphopantothenoyl-L-cysteine (R04391, EC 2.7.1.33). Catalysed by type I pantothenate kinase: ADJ80_02800.

[Modules complete in this genome]
- Valine/isoleucine biosynthesis, pyruvate => valine / 2-oxobutanoate => isoleucine (M00019)
- Coenzyme A biosynthesis, pantothenate => CoA (M00120)
